Protein biosynthesis > organelle machinery > plastidial ribosome > small ribosomal subunit proteome > component psRPS4
Cardamine hirsuta, MapMan bin assignment (PLAZA 5.0)

Identifier: 17.7.2.2.4
Parent bin: Protein biosynthesis > organelle machinery > plastidial ribosome > small ribosomal subunit proteome

Genes assigned to this bin (1):
- CARHR282030
